# BGIOSGA001870 targets

Organism: Oryza sativa Indica Group
Source: PlantRegMap
Method: promoter scan with the factor's binding motif, no further support

Genes with the motif in their promoter (462):
BGIOSGA026402, BGIOSGA017925, BGIOSGA014611, BGIOSGA026872, BGIOSGA017631, BGIOSGA037737, BGIOSGA017315, BGIOSGA037648, BGIOSGA004995, BGIOSGA030729, BGIOSGA003267, BGIOSGA011853, BGIOSGA036893, BGIOSGA001469, BGIOSGA004882, BGIOSGA014311, BGIOSGA003136, BGIOSGA015447, BGIOSGA035852, BGIOSGA027402, BGIOSGA024120, BGIOSGA032666, BGIOSGA036572, BGIOSGA037468, BGIOSGA032096,
BGIOSGA009959, BGIOSGA024775, BGIOSGA028860, BGIOSGA036576, BGIOSGA007149, BGIOSGA019327, BGIOSGA027589, BGIOSGA019515, BGIOSGA015369, BGIOSGA026499, BGIOSGA001009, BGIOSGA019138, BGIOSGA006350, BGIOSGA009717, BGIOSGA034369, BGIOSGA024822, BGIOSGA023647, BGIOSGA034050, BGIOSGA032104, BGIOSGA019653, BGIOSGA013684, BGIOSGA001864, BGIOSGA011641, BGIOSGA004520, BGIOSGA023073,
BGIOSGA020655, BGIOSGA032884, BGIOSGA016174, BGIOSGA008985, BGIOSGA021630, BGIOSGA028060, BGIOSGA002947, BGIOSGA015975, BGIOSGA031265, BGIOSGA018260, BGIOSGA036426, BGIOSGA006916, BGIOSGA030893, BGIOSGA012036, BGIOSGA031249, BGIOSGA028334, BGIOSGA039465, BGIOSGA021208, BGIOSGA016010, BGIOSGA039348, BGIOSGA030631, BGIOSGA012996, BGIOSGA035666, BGIOSGA025135, BGIOSGA021952,
BGIOSGA015524, BGIOSGA039246, BGIOSGA028292, BGIOSGA006416, BGIOSGA031166, BGIOSGA033874, BGIOSGA002266, BGIOSGA034645, BGIOSGA020614, BGIOSGA007846, BGIOSGA027283, BGIOSGA011916, BGIOSGA037625, BGIOSGA029480, BGIOSGA028414, BGIOSGA020072, BGIOSGA033759, BGIOSGA038422, BGIOSGA039748, BGIOSGA033418, BGIOSGA008385, BGIOSGA014193, BGIOSGA036423, BGIOSGA033092, BGIOSGA004580,
BGIOSGA009151, BGIOSGA035157, BGIOSGA005104, BGIOSGA039861, BGIOSGA017714, BGIOSGA020280, BGIOSGA000011, BGIOSGA021875, BGIOSGA006261, BGIOSGA030832, BGIOSGA036254, BGIOSGA008205, BGIOSGA000363, BGIOSGA027423, BGIOSGA006803, BGIOSGA001123, BGIOSGA018844, BGIOSGA037513, BGIOSGA030823, BGIOSGA030050, BGIOSGA029852, BGIOSGA004991, BGIOSGA008424, BGIOSGA032618, BGIOSGA001811,
BGIOSGA031969, BGIOSGA025573, BGIOSGA024816, BGIOSGA007873, BGIOSGA025441, BGIOSGA012351, BGIOSGA035063, BGIOSGA009286, BGIOSGA001280, BGIOSGA018413, BGIOSGA015083, BGIOSGA033160, BGIOSGA007517, BGIOSGA018907, BGIOSGA033701, BGIOSGA033053, BGIOSGA040435, BGIOSGA020061, BGIOSGA032118, BGIOSGA022672, BGIOSGA004127, BGIOSGA001214, BGIOSGA009327, BGIOSGA008903, BGIOSGA034376,
BGIOSGA003394, BGIOSGA032188, BGIOSGA003918, BGIOSGA008213, BGIOSGA007840, BGIOSGA009178, BGIOSGA021944, BGIOSGA011771, BGIOSGA018552, BGIOSGA006201, BGIOSGA028130, BGIOSGA028579, BGIOSGA034754, BGIOSGA027513, BGIOSGA025918, BGIOSGA020207, BGIOSGA026464, BGIOSGA008451, BGIOSGA033875, BGIOSGA022886, BGIOSGA031843, BGIOSGA006265, BGIOSGA008352, BGIOSGA019567, BGIOSGA039063,
BGIOSGA019605, BGIOSGA008471, BGIOSGA031837, BGIOSGA016525, BGIOSGA022918, BGIOSGA025440, BGIOSGA011913, BGIOSGA005483, BGIOSGA021491, BGIOSGA006405, BGIOSGA009759, BGIOSGA014653, BGIOSGA012582, BGIOSGA025242, BGIOSGA030166, BGIOSGA022606, BGIOSGA013481, BGIOSGA017511, BGIOSGA030839, BGIOSGA009284, BGIOSGA012244, BGIOSGA038633, BGIOSGA007714, BGIOSGA031641, BGIOSGA018875,
BGIOSGA005916, BGIOSGA017909, BGIOSGA010058, BGIOSGA031835, BGIOSGA020000, BGIOSGA009434, BGIOSGA026461, BGIOSGA014894, BGIOSGA038612, BGIOSGA011718, BGIOSGA035569, BGIOSGA017493, BGIOSGA019550, BGIOSGA021975, BGIOSGA015648, BGIOSGA002010, BGIOSGA038124, BGIOSGA006749, BGIOSGA008303, BGIOSGA034933, BGIOSGA030931, BGIOSGA008410, BGIOSGA026384, BGIOSGA034087, BGIOSGA029112,
BGIOSGA008293, BGIOSGA002938, BGIOSGA005933, BGIOSGA036002, BGIOSGA026150, BGIOSGA004763, BGIOSGA009974, BGIOSGA037406, BGIOSGA019875, BGIOSGA015907, BGIOSGA013219, BGIOSGA040561, BGIOSGA028624, BGIOSGA013319, BGIOSGA021442, BGIOSGA012257, BGIOSGA009808, BGIOSGA025876, BGIOSGA029846, BGIOSGA019662, BGIOSGA017169, BGIOSGA029340, BGIOSGA019414, BGIOSGA023815, BGIOSGA014194,
BGIOSGA034874, BGIOSGA032726, BGIOSGA008709, BGIOSGA026154, BGIOSGA039125, BGIOSGA031608, BGIOSGA017812, BGIOSGA012755, BGIOSGA009824, BGIOSGA011965, BGIOSGA005110, BGIOSGA023662, BGIOSGA036953, BGIOSGA022554, BGIOSGA002508, BGIOSGA029796, BGIOSGA012750, BGIOSGA009001, BGIOSGA026317, BGIOSGA004012, BGIOSGA012026, BGIOSGA007230, BGIOSGA006464, BGIOSGA007937, BGIOSGA005184,
BGIOSGA034742, BGIOSGA012861, BGIOSGA032017, BGIOSGA040625, BGIOSGA018490, BGIOSGA000429, BGIOSGA019068, BGIOSGA009571, BGIOSGA027120, BGIOSGA028889, BGIOSGA038782, BGIOSGA024517, BGIOSGA037188, BGIOSGA013100, BGIOSGA030956, BGIOSGA016609, BGIOSGA014860, BGIOSGA023675, BGIOSGA037680, BGIOSGA024085, BGIOSGA018384, BGIOSGA021040, BGIOSGA007530, BGIOSGA014695, BGIOSGA033942,
BGIOSGA008725, BGIOSGA031481, BGIOSGA012175, BGIOSGA016474, BGIOSGA016580, BGIOSGA018251, BGIOSGA018910, BGIOSGA006039, BGIOSGA012544, BGIOSGA034804, BGIOSGA009153, BGIOSGA014706, BGIOSGA018213, BGIOSGA038958, BGIOSGA014351, BGIOSGA026956, BGIOSGA015397, BGIOSGA036952, BGIOSGA033434, BGIOSGA001911, BGIOSGA028431, BGIOSGA005356, BGIOSGA036001, BGIOSGA017682, BGIOSGA012277,
BGIOSGA016559, BGIOSGA005358, BGIOSGA009563, BGIOSGA017223, BGIOSGA012963, BGIOSGA024224, BGIOSGA036755, BGIOSGA003240, BGIOSGA002532, BGIOSGA002305, BGIOSGA026113, BGIOSGA040560, BGIOSGA012964, BGIOSGA036019, BGIOSGA011912, BGIOSGA014608, BGIOSGA035252, BGIOSGA001424, BGIOSGA034385, BGIOSGA037048, BGIOSGA039360, BGIOSGA013095, BGIOSGA018823, BGIOSGA001545, BGIOSGA018207,
BGIOSGA006855, BGIOSGA012130, BGIOSGA030450, BGIOSGA027212, BGIOSGA025176, BGIOSGA039880, BGIOSGA011205, BGIOSGA039092, BGIOSGA025352, BGIOSGA038817, BGIOSGA017650, BGIOSGA016909, BGIOSGA031348, BGIOSGA004802, BGIOSGA035159, BGIOSGA023239, BGIOSGA040568, BGIOSGA023306, BGIOSGA030963, BGIOSGA012792, BGIOSGA023602, BGIOSGA003476, BGIOSGA013130, BGIOSGA003306, BGIOSGA031386,
BGIOSGA026625, BGIOSGA000328, BGIOSGA037543, BGIOSGA003335, BGIOSGA012527, BGIOSGA016035, BGIOSGA005331, BGIOSGA038374, BGIOSGA025470, BGIOSGA005185, BGIOSGA031405, BGIOSGA004541, BGIOSGA016681, BGIOSGA018550, BGIOSGA004982, BGIOSGA022281, BGIOSGA004220, BGIOSGA015045, BGIOSGA037495, BGIOSGA000638, BGIOSGA024530, BGIOSGA005353, BGIOSGA010811, BGIOSGA038586, BGIOSGA020164,
BGIOSGA012832, BGIOSGA004295, BGIOSGA027123, BGIOSGA030637, BGIOSGA009130, BGIOSGA032671, BGIOSGA025975, BGIOSGA011110, BGIOSGA001337, BGIOSGA028789, BGIOSGA022219, BGIOSGA038461, BGIOSGA010457, BGIOSGA006080, BGIOSGA000659, BGIOSGA032256, BGIOSGA025590, BGIOSGA022263, BGIOSGA009364, BGIOSGA023949, BGIOSGA025536, BGIOSGA022975, BGIOSGA037837, BGIOSGA022857, BGIOSGA037516,
BGIOSGA020101, BGIOSGA010325, BGIOSGA001543, BGIOSGA009668, BGIOSGA037257, BGIOSGA002910, BGIOSGA017803, BGIOSGA016866, BGIOSGA022063, BGIOSGA036571, BGIOSGA037331, BGIOSGA002432, BGIOSGA021223, BGIOSGA010761, BGIOSGA028103, BGIOSGA008652, BGIOSGA026450, BGIOSGA011950, BGIOSGA020385, BGIOSGA002934, BGIOSGA018412, BGIOSGA026243, BGIOSGA030695, BGIOSGA021863, BGIOSGA021627,
BGIOSGA010770, BGIOSGA003249, BGIOSGA006373, BGIOSGA006264, BGIOSGA003807, BGIOSGA023661, BGIOSGA011683, BGIOSGA003017, BGIOSGA008501, BGIOSGA029389, BGIOSGA016868, BGIOSGA012033
